Cell Envelope Biosynthesis in Thermonema rossianum DSM 10300
Subsystem of EMBL GEMs Thermonema rossianum DSM 10300, a genome-scale metabolic model of Thermonema rossianum DSM 10300. It holds 123 reactions and 41 genes.
The model file names no subsystems; reactions are grouped by the subsystem or pathway that their identifiers have in BiGG, VMH, KEGG or MetaCyc, so a group may be only a fragment of its pathway.

reaction | equation | compartment | EC | gene rule | PMID
3-oxoacyl-[acyl-carrier-protein] reductase (n-C4:0) | Acetoacetyl-ACP + H+ + NADPH ⇌ (3R)-3-Hydroxyacyl-[acyl-carrier protein] + NADP+ | cytosol | 1.1.1.100 | WP_038028849.1 or WP_038029246.1 or WP_038031840.1 or WP_038032660.1 | -
3-hydroxyacyl-[acyl-carrier-protein] dehydratase (n-C4:0) | (3R)-3-Hydroxyacyl-[acyl-carrier protein] → But-2-enoyl-[acyl-carrier protein] + H2O | cytosol | 4.2.1.58 | - | -
Enoyl-[acyl-carrier-protein] reductase (NADH) (n-C4:0) | But-2-enoyl-[acyl-carrier protein] + H+ + NADH → Butyryl-ACP (n-C4:0ACP) + NAD+ | cytosol | 2.3.1.- | WP_038031098.1 | -
3-oxoacyl-[acyl-carrier-protein] synthase (n-C6:0) | Butyryl-ACP (n-C4:0ACP) + H+ + Malonyl-[acyl-carrier protein] → 3-Oxohexanoyl-[acyl-carrier protein] + Acyl carrier protein + CO2 | cytosol | 2.3.1.86 | WP_038029321.1 or WP_038032912.1 | -
3-oxoacyl-[acyl-carrier-protein] reductase (n-C6:0) | 3-Oxohexanoyl-[acyl-carrier protein] + H+ + NADPH ⇌ (R)-3-Hydroxyhexanoyl-[acyl-carrier protein] + NADP+ | cytosol | 2.3.1.86 | WP_038028849.1 or WP_038029246.1 or WP_038031840.1 or WP_038032660.1 | -
3-hydroxyacyl-[acyl-carrier-protein] dehydratase (n-C6:0) | (R)-3-Hydroxyhexanoyl-[acyl-carrier protein] → H2O + Trans-Hex-2-enoyl-[acyl-carrier protein] | cytosol | 4.2.1.59 | - | -
Enoyl-[acyl-carrier-protein] reductase (NADH) (n-C6:0) | H+ + NADH + Trans-Hex-2-enoyl-[acyl-carrier protein] → Hexanoyl-ACP (n-C6:0ACP) + NAD+ | cytosol | 2.3.1.- | WP_038031098.1 | -
3-oxoacyl-[acyl-carrier-protein] synthase (n-C8:0) | H+ + Hexanoyl-ACP (n-C6:0ACP) + Malonyl-[acyl-carrier protein] → 3-Oxooctanoyl-[acyl-carrier protein] + Acyl carrier protein + CO2 | cytosol | 2.3.1.86 | WP_038029321.1 or WP_038032912.1 | -
3-oxoacyl-[acyl-carrier-protein] reductase (n-C8:0) | 3-Oxooctanoyl-[acyl-carrier protein] + H+ + NADPH ⇌ (R)-3-Hydroxyoctanoyl-[acyl-carrier protein] + NADP+ | cytosol | 2.3.1.86 | WP_038028849.1 or WP_038029246.1 or WP_038031840.1 or WP_038032660.1 | -
3-hydroxyacyl-[acyl-carrier-protein] dehydratase (n-C8:0) | (R)-3-Hydroxyoctanoyl-[acyl-carrier protein] → H2O + Trans-Oct-2-enoyl-[acyl-carrier protein] | cytosol | 4.2.1.59 | - | -
Enoyl-[acyl-carrier-protein] reductase (NADH) (n-C8:0) | H+ + NADH + Trans-Oct-2-enoyl-[acyl-carrier protein] → NAD+ + Octanoyl-ACP (n-C8:0ACP) | cytosol | 2.3.1.- | WP_038031098.1 | -
3-oxoacyl-[acyl-carrier-protein] synthase (n-C10:0) | H+ + Malonyl-[acyl-carrier protein] + Octanoyl-ACP (n-C8:0ACP) → 3-Oxodecanoyl-[acyl-carrier protein] + Acyl carrier protein + CO2 | cytosol | 2.3.1.86 | WP_038029321.1 or WP_038032912.1 | -
3-oxoacyl-[acyl-carrier-protein] reductase (n-C10:0) | 3-Oxodecanoyl-[acyl-carrier protein] + H+ + NADPH ⇌ (R)-3-Hydroxydecanoyl-[acyl-carrier protein] + NADP+ | cytosol | 2.3.1.86 | WP_038028849.1 or WP_038029246.1 or WP_038031840.1 or WP_038032660.1 | -
3-hydroxyacyl-[acyl-carrier-protein] dehydratase (n-C10:0) | (R)-3-Hydroxydecanoyl-[acyl-carrier protein] → H2O + Trans-Dec-2-enoyl-[acyl-carrier protein] | cytosol | 4.2.1.59 | - | -
Enoyl-[acyl-carrier-protein] reductase (NADH) (n-C10:0) | H+ + NADH + Trans-Dec-2-enoyl-[acyl-carrier protein] → Decanoyl-ACP (n-C10:0ACP) + NAD+ | cytosol | 2.3.1.- | WP_038031098.1 | -
3-oxoacyl-[acyl-carrier-protein] synthase (n-C12:0) | Decanoyl-ACP (n-C10:0ACP) + H+ + Malonyl-[acyl-carrier protein] → 3-Oxododecanoyl-[acyl-carrier protein] + Acyl carrier protein + CO2 | cytosol | 2.3.1.86 | WP_038029321.1 or WP_038032912.1 | -
3-oxoacyl-[acyl-carrier-protein] reductase (n-C12:0) | 3-Oxododecanoyl-[acyl-carrier protein] + H+ + NADPH ⇌ (R)-3-Hydroxydodecanoyl-[acyl-carrier protein] + NADP+ | cytosol | 2.3.1.86 | WP_038028849.1 or WP_038029246.1 or WP_038031840.1 or WP_038032660.1 | -
3-hydroxyacyl-[acyl-carrier-protein] dehydratase (n-C12:0) | (R)-3-Hydroxydodecanoyl-[acyl-carrier protein] → H2O + Trans-Dodec-2-enoyl-[acyl-carrier protein] | cytosol | 4.2.1.59 | - | -
Enoyl-[acyl-carrier-protein] reductase (NADH) (n-C12:0) | H+ + NADH + Trans-Dodec-2-enoyl-[acyl-carrier protein] → Dodecanoyl-ACP (n-C12:0ACP) + NAD+ | cytosol | 2.3.1.- | WP_038031098.1 | -
3-oxoacyl-[acyl-carrier-protein] synthase (n-C14:0) | Dodecanoyl-ACP (n-C12:0ACP) + H+ + Malonyl-[acyl-carrier protein] → 3-Oxotetradecanoyl-[acyl-carrier protein] + Acyl carrier protein + CO2 | cytosol | 2.3.1.86 | WP_038029321.1 or WP_038032912.1 | -
3-oxoacyl-[acyl-carrier-protein] reductase (n-C14:0) | 3-Oxotetradecanoyl-[acyl-carrier protein] + H+ + NADPH ⇌ (R)-3-Hydroxytetradecanoyl-[acyl-carrier protein] + NADP+ | cytosol | 2.3.1.86 | WP_038028849.1 or WP_038029246.1 or WP_038031840.1 or WP_038032660.1 | -
3-hydroxyacyl-[acyl-carrier-protein] dehydratase (n-C14:0) | (R)-3-Hydroxytetradecanoyl-[acyl-carrier protein] → H2O + Trans-Tetradec-2-enoyl-[acyl-carrier protein] | cytosol | 4.2.1.59 | - | -
Enoyl-[acyl-carrier-protein] reductase (NADH) (n-C14:0) | H+ + NADH + Trans-Tetradec-2-enoyl-[acyl-carrier protein] → Myristoyl-ACP (n-C14:0ACP) + NAD+ | cytosol | 2.3.1.- | WP_038031098.1 | -
3-oxoacyl-[acyl-carrier-protein] synthase (n-C16:0) | H+ + Malonyl-[acyl-carrier protein] + Myristoyl-ACP (n-C14:0ACP) → 3-Oxohexadecanoyl-[acyl-carrier protein] + Acyl carrier protein + CO2 | cytosol | 2.3.1.86 | WP_038029321.1 or WP_038032912.1 | -
3-oxoacyl-[acyl-carrier-protein] reductase (n-C16:0) | 3-Oxohexadecanoyl-[acyl-carrier protein] + H+ + NADPH ⇌ R-3-hydroxypalmitoyl-[acyl-carrier protein] + NADP+ | cytosol | 2.3.1.86 | WP_038028849.1 or WP_038029246.1 or WP_038031840.1 or WP_038032660.1 | -
3-hydroxyacyl-[acyl-carrier-protein] dehydratase (n-C16:0) | R-3-hydroxypalmitoyl-[acyl-carrier protein] → H2O + Trans-Hexadec-2-enoyl-[acyl-carrier protein] | cytosol | 4.2.1.59 | - | -
Enoyl-[acyl-carrier-protein] reductase (NADH) (n-C16:0) | H+ + NADH + Trans-Hexadec-2-enoyl-[acyl-carrier protein] → NAD+ + Palmitoyl-ACP (n-C16:0ACP) | cytosol | 1.3.1.9 | WP_038031098.1 | -
3-oxoacyl-[acyl-carrier-protein] synthase (n-C18:0) | H+ + Malonyl-[acyl-carrier protein] + Palmitoyl-ACP (n-C16:0ACP) → 3-Oxooctadecanoyl-[acyl-carrier protein] + Acyl carrier protein + CO2 | cytosol | 2.3.1.41 | WP_038029321.1 or WP_038032912.1 | -
3-oxoacyl-[acyl-carrier-protein] reductase (n-C18:0) | 3-Oxooctadecanoyl-[acyl-carrier protein] + H+ + NADPH ⇌ (R)-3-Hydroxyoctadecanoyl-[acyl-carrier protein] + NADP+ | cytosol | 1.1.1.100 | WP_038028849.1 or WP_038029246.1 or WP_038031840.1 or WP_038032660.1 | -
3-hydroxyacyl-[acyl-carrier-protein] dehydratase (n-C18:0) | (R)-3-Hydroxyoctadecanoyl-[acyl-carrier protein] → H2O + Trans-octadec-2-enoyl-[acyl-carrier protein] | cytosol | 4.2.1.61 | - | -
Enoyl-[acyl-carrier-protein] reductase (NADH) (n-C18:0) | H+ + NADH + Trans-octadec-2-enoyl-[acyl-carrier protein] → NAD+ + Octadecanoyl-ACP (n-C18:0ACP) | cytosol | 1.3.1.9 | WP_038031098.1 | -
Enoyl-[acyl-carrier-protein] reductase (NADPH) (n-C18:0) | H+ + NADPH + Trans-octadec-2-enoyl-[acyl-carrier protein] → NADP+ + Octadecanoyl-ACP (n-C18:0ACP) | cytosol | 1.3.1.10 | WP_038031098.1 | -
Acyl-[acyl-carrier-protein] synthetase (n-C14:0) | Acyl carrier protein + ATP + Tetradecanoate (n-C14:0) → AMP + Myristoyl-ACP (n-C14:0ACP) + Diphosphate | cytosol | 6.2.1.20 | WP_038031809.1 | -
Fatty-acyl-ACP hydrolase | H2O + Myristoyl-ACP (n-C14:0ACP) → Acyl carrier protein + H+ + Tetradecanoate (n-C14:0) | cytosol | 3.1.2.14 | WP_038031288.1 | -
Acyl-[acyl-carrier-protein] synthetase  (n-C14:1) | Acyl carrier protein + ATP + Tetradecenoate (n-C14:1) → AMP + Diphosphate + Cis-tetradec-7-enoyl-[acyl-carrier protein] (n-C14:1) | cytosol | 6.2.1.20 | WP_038031809.1 | -
3-oxoacyl-[acyl-carrier-protein] synthase (n-C16:1) | H+ + Malonyl-[acyl-carrier protein] + Cis-tetradec-7-enoyl-[acyl-carrier protein] (n-C14:1) → 3-oxo-cis-palm-9-eoyl-[acyl-carrier protein] + Acyl carrier protein + CO2 | cytosol | 2.3.1.41 | WP_038029321.1 or WP_038032912.1 | -
3-oxoacyl-[acyl-carrier-protein] reductase (n-C16:1) | 3-oxo-cis-palm-9-eoyl-[acyl-carrier protein] + H+ + NADPH → (R)-3-hydroxy-cis-palm-9-eoyl-[acyl-carrier protein] + NADP+ | cytosol | 1.1.1.100 | WP_038028849.1 or WP_038029246.1 or WP_038031840.1 or WP_038032660.1 | -
3-hydroxyacyl-[acyl-carrier-protein] dehydratase (n-C16:1) | (R)-3-hydroxy-cis-palm-9-eoyl-[acyl-carrier protein] → H2O + Trans-3-cis-9-palmitoleoyl-[acyl-carrier protein] | cytosol | 4.2.1.61 | - | -
Enoyl-[acyl-carrier-protein] reductase (NADH) (n-C16:1) | H+ + NADH + Trans-3-cis-9-palmitoleoyl-[acyl-carrier protein] → Cis-hexadec-9-enoyl-[acyl-carrier protein] (n-C16:1) + NAD+ | cytosol | 1.3.1.9 | WP_038031098.1 | -
3-oxoacyl-[acyl-carrier-protein] synthase (n-C18:1) | H+ + Cis-hexadec-9-enoyl-[acyl-carrier protein] (n-C16:1) + Malonyl-[acyl-carrier protein] → 3-oxo-cis-vacc-11-enoyl-[acyl-carrier protein] + Acyl carrier protein + CO2 | cytosol | 2.3.1.179 | WP_038029321.1 or WP_038032912.1 | -
3-oxoacyl-[acyl-carrier-protein] reductase (n-C18:1) | 3-oxo-cis-vacc-11-enoyl-[acyl-carrier protein] + H+ + NADPH → (R)-3-hydroxy-cis-vacc-11-enoyl-[acyl-carrier protein] + NADP+ | cytosol | 1.1.1.100 | WP_038028849.1 or WP_038029246.1 or WP_038031840.1 or WP_038032660.1 | -
3-hydroxyacyl-[acyl-carrier-protein] dehydratase (n-C18:1) | (R)-3-hydroxy-cis-vacc-11-enoyl-[acyl-carrier protein] → H2O + Trans-3-cis-11-vacceoyl-[acyl-carrier protein] | cytosol | 4.2.1.61 | - | -
Enoyl-[acyl-carrier-protein] reductase (NADH) (n-C18:1) | H+ + NADH + Trans-3-cis-11-vacceoyl-[acyl-carrier protein] → NAD+ + Cis-octadec-11-enoyl-[acyl-carrier protein] (n-C18:1) | cytosol | 1.3.1.9 | WP_038031098.1 | -
Enoyl-[acyl-carrier-protein] reductase (NADPH) (n-C18:1) | H+ + NADPH + Trans-3-cis-11-vacceoyl-[acyl-carrier protein] → NADP+ + Cis-octadec-11-enoyl-[acyl-carrier protein] (n-C18:1) | cytosol | 1.3.1.10 | WP_038031098.1 | -
Acyl-[acyl-carrier-protein] synthetase  (n-C16:0) | Acyl carrier protein + ATP + Hexadecanoate (n-C16:0) → AMP + Palmitoyl-ACP (n-C16:0ACP) + Diphosphate | cytosol | 6.2.1.20 | WP_038031809.1 | -
Fatty-acyl-ACP hydrolase | H2O + Palmitoyl-ACP (n-C16:0ACP) → Acyl carrier protein + H+ + Hexadecanoate (n-C16:0) | cytosol | 3.1.2.14 | WP_038031288.1 | -
Acyl-[acyl-carrier-protein] synthetase  (n-C16:1) | Acyl carrier protein + ATP + Hexadecenoate (n-C16:1) → AMP + Cis-hexadec-9-enoyl-[acyl-carrier protein] (n-C16:1) + Diphosphate | cytosol | - | WP_038031809.1 | -
Fatty-acyl-ACP hydrolase | H2O + Cis-hexadec-9-enoyl-[acyl-carrier protein] (n-C16:1) → Acyl carrier protein + H+ + Hexadecenoate (n-C16:1) | cytosol | 3.1.2.14 | WP_038031288.1 | -
Acyl-[acyl-carrier-protein] synthetase  (n-C18:1) | Acyl carrier protein + ATP + Octadecenoate (n-C18:1) → AMP + Cis-octadec-11-enoyl-[acyl-carrier protein] (n-C18:1) + Diphosphate | cytosol | - | WP_038031809.1 | -
Acyl-[acyl-carrier-protein] synthetase  (n-C18:0) | Acyl carrier protein + ATP + Octadecanoate (n-C18:0) → AMP + Octadecanoyl-ACP (n-C18:0ACP) + Diphosphate | cytosol | 6.2.1.20 | WP_038031809.1 | -
Acyl-[acyl-carrier-protein] synthetase  (n-C12:0) | Acyl carrier protein + ATP + Dodecanoate (n-C12:0) → AMP + Dodecanoyl-ACP (n-C12:0ACP) + Diphosphate | cytosol | 6.2.1. | WP_038031809.1 | -
Fatty-acyl-ACP hydrolase | Dodecanoyl-ACP (n-C12:0ACP) + H2O → Acyl carrier protein + Dodecanoate (n-C12:0) + H+ | cytosol | 3.1.2.21 | WP_038031288.1 | -
Acyl-[acyl-carrier-protein] synthetase  (n-C10:0) | Acyl carrier protein + ATP + Decanoate (n-C10:0) → AMP + Decanoyl-ACP (n-C10:0ACP) + Diphosphate | cytosol | 6.2.1.20 | WP_038031809.1 | -
Fatty-acyl-ACP hydrolase | Decanoyl-ACP (n-C10:0ACP) + H2O → Acyl carrier protein + Decanoate (n-C10:0) + H+ | cytosol | 3.1.2.21 | WP_038031288.1 | -
Acyl-[acyl-carrier-protein] synthetase  (n-C8:0) | Acyl carrier protein + ATP + Octanoate (n-C8:0) → AMP + Octanoyl-ACP (n-C8:0ACP) + Diphosphate | cytosol | 6.2.1. | WP_038031809.1 | -
Fatty-acyl-ACP hydrolase | H2O + Octanoyl-ACP (n-C8:0ACP) → Acyl carrier protein + H+ + Octanoate (n-C8:0) | cytosol | 3.1.2.21 | WP_038031288.1 | -
Enoyl-[acyl-carrier-protein] reductase (NADPH) (n-C16:1) | H+ + NADPH + Trans-3-cis-9-palmitoleoyl-[acyl-carrier protein] → Cis-hexadec-9-enoyl-[acyl-carrier protein] (n-C16:1) + NADP+ | cytosol | 1.3.1.10 | WP_038031098.1 | -
Fatty-acyl-ACP hydrolase | H2O + Cis-tetradec-7-enoyl-[acyl-carrier protein] (n-C14:1) → Acyl carrier protein + H+ + Tetradecenoate (n-C14:1) | cytosol | 3.1.2.14 | WP_038031288.1 | -
Enoyl-[acyl-carrier-protein] reductase (NADPH) (n-C16:0) | H+ + NADPH + Trans-Hexadec-2-enoyl-[acyl-carrier protein] → NADP+ + Palmitoyl-ACP (n-C16:0ACP) | cytosol | 1.3.1.10 | WP_038031098.1 | -
Enoyl-[acyl-carrier-protein] reductase (NADPH) (n-C14:0) | H+ + NADPH + Trans-Tetradec-2-enoyl-[acyl-carrier protein] → Myristoyl-ACP (n-C14:0ACP) + NADP+ | cytosol | 2.3.1.86 | WP_038031098.1 | -
Enoyl-[acyl-carrier-protein] reductase (NADPH) (n-C12:0) | H+ + NADPH + Trans-Dodec-2-enoyl-[acyl-carrier protein] → Dodecanoyl-ACP (n-C12:0ACP) + NADP+ | cytosol | 2.3.1.86 | WP_038031098.1 | -
Enoyl-[acyl-carrier-protein] reductase (NADPH) (n-C10:0) | H+ + NADPH + Trans-Dec-2-enoyl-[acyl-carrier protein] → Decanoyl-ACP (n-C10:0ACP) + NADP+ | cytosol | 2.3.1.86 | WP_038031098.1 | -
Trans-2-decenoyl-ACP isomerase | Trans-Dec-2-enoyl-[acyl-carrier protein] ⇌ Cis-dec-3-enoyl-[acyl-carrier protein] (n-C10:1) | cytosol | - | - | -
3-oxoacyl-[acyl-carrier-protein] synthase (n-C12:1) | Cis-dec-3-enoyl-[acyl-carrier protein] (n-C10:1) + H+ + Malonyl-[acyl-carrier protein] → 3-oxo-cis-dodec-5-enoyl-[acyl-carrier protein] + Acyl carrier protein + CO2 | cytosol | 2.3.1.41 | WP_038029321.1 or WP_038032912.1 | -
3-oxoacyl-[acyl-carrier-protein] reductase (n-C12:1) | 3-oxo-cis-dodec-5-enoyl-[acyl-carrier protein] + H+ + NADPH → (R)-3-hydroxy-cis-dodec-5-enoyl-[acyl-carrier protein] + NADP+ | cytosol | 1.1.1.100 | WP_038028849.1 or WP_038029246.1 or WP_038031840.1 or WP_038032660.1 | -
3-hydroxyacyl-[acyl-carrier-protein] dehydratase (n-C12:1) | (R)-3-hydroxy-cis-dodec-5-enoyl-[acyl-carrier protein] → H2O + Trans-3-cis-5-dodecenoyl-[acyl-carrier protein] | cytosol | 4.2.1.61 | - | -
Enoyl-[acyl-carrier-protein] reductase (NADH) (n-C12:1) | H+ + NADH + Trans-3-cis-5-dodecenoyl-[acyl-carrier protein] → Cis-dodec-5-enoyl-[acyl-carrier protein] (n-C12:1) + NAD+ | cytosol | 1.3.1.9 | WP_038031098.1 | -
3-oxoacyl-[acyl-carrier-protein] synthase (n-C14:1) | Cis-dodec-5-enoyl-[acyl-carrier protein] (n-C12:1) + H+ + Malonyl-[acyl-carrier protein] → 3-oxo-cis-myristol-7-eoyl-[acyl-carrier protein] + Acyl carrier protein + CO2 | cytosol | 2.3.1.41 | WP_038029321.1 or WP_038032912.1 | -
3-oxoacyl-[acyl-carrier-protein] reductase (n-C14:1) | 3-oxo-cis-myristol-7-eoyl-[acyl-carrier protein] + H+ + NADPH → (R)-3-hydroxy-cis-myristol-7-eoyl-[acyl-carrier protein] + NADP+ | cytosol | 1.1.1.100 | WP_038028849.1 or WP_038029246.1 or WP_038031840.1 or WP_038032660.1 | -
3-hydroxyacyl-[acyl-carrier-protein] dehydratase (n-C14:1) | (R)-3-hydroxy-cis-myristol-7-eoyl-[acyl-carrier protein] → H2O + Trans-3-cis-7-myristoleoyl-[acyl-carrier protein] | cytosol | 4.2.1.61 | - | -
Enoyl-[acyl-carrier-protein] reductase (NADH) (n-C14:1) | H+ + NADH + Trans-3-cis-7-myristoleoyl-[acyl-carrier protein] → NAD+ + Cis-tetradec-7-enoyl-[acyl-carrier protein] (n-C14:1) | cytosol | 1.3.1.9 | WP_038031098.1 | -
Enoyl-[acyl-carrier-protein] reductase (NADPH) (n-C14:1) | H+ + NADPH + Trans-3-cis-7-myristoleoyl-[acyl-carrier protein] → NADP+ + Cis-tetradec-7-enoyl-[acyl-carrier protein] (n-C14:1) | cytosol | 1.3.1.10 | WP_038031098.1 | -
Enoyl-[acyl-carrier-protein] reductase (NADPH) (n-C12:1) | H+ + NADPH + Trans-3-cis-5-dodecenoyl-[acyl-carrier protein] → Cis-dodec-5-enoyl-[acyl-carrier protein] (n-C12:1) + NADP+ | cytosol | 1.3.1.10 | WP_038031098.1 | -
Enoyl-[acyl-carrier-protein] reductase (NADPH) (n-C8:0) | H+ + NADPH + Trans-Oct-2-enoyl-[acyl-carrier protein] → NADP+ + Octanoyl-ACP (n-C8:0ACP) | cytosol | 2.3.1.86 | WP_038031098.1 | -
Enoyl-[acyl-carrier-protein] reductase (NADPH) (n-C6:0) | H+ + NADPH + Trans-Hex-2-enoyl-[acyl-carrier protein] → Hexanoyl-ACP (n-C6:0ACP) + NADP+ | cytosol | 2.3.1.86 | WP_038031098.1 | -
Enoyl-[acyl-carrier-protein] reductase (NADPH) (n-C4:0) | But-2-enoyl-[acyl-carrier protein] + H+ + NADPH → Butyryl-ACP (n-C4:0ACP) + NADP+ | cytosol | 2.3.1.86 | WP_038031098.1 | -
D-alanine-D-alanine ligase (reversible) | 2 D-Alanine + ATP ⇌ ADP + D-Alanyl-D-alanine + H+ + Phosphate | cytosol | 6.3.2.4 | WP_051633184.1 or WP_051633373.1 | -
UDP-N-acetylmuramoyl-L-alanyl-D-glutamyl-meso-2,6-diaminopimeloyl-D-alanyl-D-alanine synthetase | D-Alanyl-D-alanine + ATP + UDP-N-acetylmuramoyl-L-alanyl-D-gamma-glutamyl-meso-2,6-diaminopimelate → ADP + H+ + Phosphate + UDP-N-acetylmuramoyl-L-alanyl-D-glutamyl-meso-2,6-diaminopimeloyl-D-alanyl-D-alanine | cytosol | 6.3.2.10 | WP_038028832.1 | -
Phospho-N-acetylmuramoyl-pentapeptide-transferase (meso-2,6-diaminopimelate) | Undecaprenyl phosphate + UDP-N-acetylmuramoyl-L-alanyl-D-glutamyl-meso-2,6-diaminopimeloyl-D-alanyl-D-alanine → Undecaprenyl-diphospho-N-acetylmuramoyl-L-alanyl-D-glutamyl-meso-2,6-diaminopimeloyl-D-alanyl-D-alanine + UMP | cytosol | 2.7.8.13 | WP_038030467.1 | -
UDP-N-acetylglucosamine-N-acetylmuramyl-(pentapeptide)pyrophosphoryl-undecaprenol N-acetylglucosamine transferase | UDP-N-acetyl-D-glucosamine + Undecaprenyl-diphospho-N-acetylmuramoyl-L-alanyl-D-glutamyl-meso-2,6-diaminopimeloyl-D-alanyl-D-alanine → H+ + Undecaprenyl-diphospho-N-acetylmuramoyl-(N-acetylglucosamine)-L-ala-D-glu-meso-2,6-diaminopimeloyl-D-ala-D-ala + UDP | cytosol | 2.4.1.227 | WP_038032723.1 | -
Fatty-acid-CoA ligase (decanoate transport via vectoral Co-A coupling) | ATP [cytosol] + CoA [cytosol] + Decanoate (n-C10:0) [periplasm] + H+ [periplasm] → AMP [cytosol] + Decanoyl-CoA (n-C10:0CoA) [cytosol] + H+ [cytosol] + Diphosphate [cytosol] | several | - | WP_038029588.1 or WP_038031809.1 or WP_051633008.1 | -
Fatty-acid-CoA ligase (dodecanoate transport via vectoral Co-A coupling) | ATP [cytosol] + CoA [cytosol] + Dodecanoate (n-C12:0) [periplasm] + H+ [periplasm] → AMP [cytosol] + Dodecanoyl-CoA (n-C12:0CoA) [cytosol] + H+ [cytosol] + Diphosphate [cytosol] | several | - | WP_038029588.1 or WP_038031809.1 or WP_051633008.1 | -
Fatty-acid-CoA ligase (tetradecanoate transport via vectoral Co-A coupling) | ATP [cytosol] + CoA [cytosol] + H+ [periplasm] + Tetradecanoate (n-C14:0) [periplasm] → AMP [cytosol] + H+ [cytosol] + Diphosphate [cytosol] + Tetradecanoyl-CoA (n-C14:0CoA) [cytosol] | several | - | WP_038029588.1 or WP_038031809.1 or WP_051633008.1 | -
Fatty-acid-CoA thioesterase (tetradecanoate) | H2O + Tetradecanoyl-CoA (n-C14:0CoA) → CoA + H+ + Tetradecanoate (n-C14:0) | cytosol | 3.1.2.2 | WP_038029817.1 | -
Fatty-acid-CoA ligase (tetradecenoate transport via vectoral Co-A coupling) | ATP [cytosol] + CoA [cytosol] + H+ [periplasm] + Tetradecenoate (n-C14:1) [periplasm] → AMP [cytosol] + H+ [cytosol] + Diphosphate [cytosol] + Tetradecenoyl-CoA (n-C14:1CoA) [cytosol] | several | - | WP_038029588.1 or WP_038031809.1 or WP_051633008.1 | -
Fatty-acid-CoA ligase (hexadecanoate transport via vectoral Co-A coupling) | ATP [cytosol] + CoA [cytosol] + H+ [periplasm] + Hexadecanoate (n-C16:0) [periplasm] → AMP [cytosol] + H+ [cytosol] + Palmitoyl-CoA (n-C16:0CoA) [cytosol] + Diphosphate [cytosol] | several | - | WP_038029588.1 or WP_038031809.1 or WP_051633008.1 | -
Fatty-acid-CoA thioesterase (hexadecanoate) | H2O + Palmitoyl-CoA (n-C16:0CoA) → CoA + H+ + Hexadecanoate (n-C16:0) | cytosol | 3.1.2.22 | WP_038029817.1 | -
Fatty-acid-CoA ligase (hexadecenoate transport via vectoral Co-A coupling) | ATP [cytosol] + CoA [cytosol] + H+ [periplasm] + Hexadecenoate (n-C16:1) [periplasm] → AMP [cytosol] + H+ [cytosol] + Hexadecenoyl-CoA (n-C16:1CoA) [cytosol] + Diphosphate [cytosol] | several | - | WP_038029588.1 or WP_038031809.1 or WP_051633008.1 | -
Fatty-acid-CoA thioesterase (hexadecenoate) | H2O + Hexadecenoyl-CoA (n-C16:1CoA) → CoA + H+ + Hexadecenoate (n-C16:1) | cytosol | - | WP_038029817.1 | -
Fatty-acid-CoA ligase (octadecanoate transport via vectoral Co-A coupling) | ATP [cytosol] + CoA [cytosol] + H+ [periplasm] + Octadecanoate (n-C18:0) [periplasm] → AMP [cytosol] + H+ [cytosol] + Diphosphate [cytosol] + Stearoyl-CoA (n-C18:0CoA) [cytosol] | several | - | WP_038029588.1 or WP_038031809.1 or WP_051633008.1 | -
Fatty-acid-CoA ligase (octadecenoate transport via vectoral Co-A coupling) | ATP [cytosol] + CoA [cytosol] + H+ [periplasm] + Octadecenoate (n-C18:1) [periplasm] → AMP [cytosol] + H+ [cytosol] + Octadecenoyl-CoA (n-C18:1CoA) [cytosol] + Diphosphate [cytosol] | several | - | WP_038029588.1 or WP_038031809.1 or WP_051633008.1 | -
Fatty-acid-CoA ligase (hexanoate transport via vectoral Co-A coupling) | ATP [cytosol] + CoA [cytosol] + H+ [periplasm] + Hexanoate (n-C6:0) [periplasm] → AMP [cytosol] + H+ [cytosol] + Hexanoyl-CoA (n-C6:0CoA) [cytosol] + Diphosphate [cytosol] | several | - | WP_038029588.1 or WP_038031809.1 or WP_051633008.1 | -
Fatty-acid-CoA ligase (octanoate transport via vectoral Co-A coupling) | ATP [cytosol] + CoA [cytosol] + H+ [periplasm] + Octanoate (n-C8:0) [periplasm] → AMP [cytosol] + H+ [cytosol] + Octanoyl-CoA (n-C8:0CoA) [cytosol] + Diphosphate [cytosol] | several | - | WP_038029588.1 or WP_038031809.1 or WP_051633008.1 | -
Glucosamine-1-phosphate N-acetyltransferase | Acetyl-CoA + D-Glucosamine 1-phosphate → N-Acetyl-D-glucosamine 1-phosphate + CoA + H+ | cytosol | 2.3.1.157 | WP_038032461.1 | -
UDP-N-acetylglucosamine diphosphorylase | N-Acetyl-D-glucosamine 1-phosphate + H+ + UTP → Diphosphate + UDP-N-acetyl-D-glucosamine | cytosol | 2.7.7.23 | WP_038032461.1 | -
UDP-N-acetylglucosamine:undecaprenylphosphate N-acetylglucosamine -1-phosphate transferase | UDP-N-acetyl-D-glucosamine + Undecaprenyl phosphate → UMP + Undecaprenyl diphospho N-acetyl-glucosamine | cytosol | - | WP_051632982.1 | -
UDP-N-acetylglucosamine 1-carboxyvinyltransferase | Phosphoenolpyruvate + UDP-N-acetyl-D-glucosamine → Phosphate + UDP-N-acetyl-3-O-(1-carboxyvinyl)-D-glucosamine | cytosol | 2.5.1.7 | WP_038030532.1 | -
UDP-N-acetylenolpyruvoylglucosamine reductase | H+ + NADPH + UDP-N-acetyl-3-O-(1-carboxyvinyl)-D-glucosamine → NADP+ + UDP-N-acetylmuramate | cytosol | 1.3.1.98 | WP_038029096.1 | -
UDP-N-acetylmuramoyl-L-alanine synthetase | L-Alanine + ATP + UDP-N-acetylmuramate → ADP + H+ + Phosphate + UDP-N-acetylmuramoyl-L-alanine | cytosol | 6.3.2.8 | WP_084147228.1 | -
UDP-N-acetylmuramoyl-L-alanyl-D-glutamate synthetase | ATP + D-Glutamate + UDP-N-acetylmuramoyl-L-alanine → ADP + H+ + Phosphate + UDP-N-acetylmuramoyl-L-alanyl-D-glutamate | cytosol | 6.3.2.9 | WP_038030002.1 | -
UDP-N-acetylmuramoyl-L-alanyl-D-glutamyl-meso-2,6-diaminopimelate synthetase | Meso-2,6-Diaminoheptanedioate + ATP + UDP-N-acetylmuramoyl-L-alanyl-D-glutamate → ADP + H+ + Phosphate + UDP-N-acetylmuramoyl-L-alanyl-D-gamma-glutamyl-meso-2,6-diaminopimelate | cytosol | 6.3.2.13 | WP_038029184.1 | -
Glucose-1-phosphate thymidylyltransferase | DTTP + D-Glucose 1-phosphate + H+ → DTDPglucose + Diphosphate | cytosol | 2.7.7.24 | WP_038030068.1 or WP_038031225.1 | -
DTDPglucose 4,6-dehydratase | DTDPglucose → DTDP-4-dehydro-6-deoxy-D-glucose + H2O | cytosol | 4.2.1.46 | WP_038030515.1 or WP_038030638.1 or WP_038031228.1 or WP_051633248.1 | -
DTDP-4-dehydrorhamnose 3,5-epimerase | DTDP-4-dehydro-6-deoxy-D-glucose → DTDP-4-dehydro-6-deoxy-L-mannose | cytosol | 5.1.3.13 | WP_038030416.1 | -
DTDP-4-dehydrorhamnose reductase | DTDP-4-dehydro-6-deoxy-L-mannose + H+ + NADPH → DTDP-L-rhamnose + NADP+ | cytosol | 1.1.1.133 | WP_038031273.1 | -
UTP-glucose-1-phosphate uridylyltransferase (irreversible) | D-Glucose 1-phosphate + H+ + UTP → Diphosphate + UDPglucose | cytosol | 2.7.7.9 | WP_038032461.1 | -
UDPglucose 6-dehydrogenase | H2O + 2 NAD+ + UDPglucose → 3 H+ + 2 NADH + UDP-D-glucuronate | cytosol | 1.1.1.22 | WP_038031409.1 | -
Glutamine-fructose-6-phosphate transaminase | D-Fructose 6-phosphate + L-Glutamine → D-Glucosamine 6-phosphate + L-Glutamate | cytosol | 2.6.1.16 | WP_038028551.1 | -
Phosphoglucosamine mutase | D-Glucosamine 1-phosphate ⇌ D-Glucosamine 6-phosphate | cytosol | 5.4.2.10 | - | -
Glutamate racemase | D-Glutamate ⇌ L-Glutamate | cytosol | 5.1.1.3 | WP_038029243.1 | -
Myo-inositol 1-phosphatase | H2O + 1D-myo-Inositol 1-phosphate → Myo-Inositol + Phosphate | cytosol | 3.1.3.25 | WP_038030972.1 | -
Murein polymerizing transglycosylase | 2 Undecaprenyl-diphospho-N-acetylmuramoyl-(N-acetylglucosamine)-L-ala-D-glu-meso-2,6-diaminopimeloyl-D-ala-D-ala → 2 H+ + Two linked disacharide pentapeptide murein units (uncrosslinked, middle of chain) + 2 Undecaprenyl diphosphate | extracellular space | - | WP_051633243.1 | -
Murein crosslinking transpeptidase 1A:(A2pm->D-ala) (periplasm) | Two linked disacharide pentapeptide murein units (uncrosslinked, middle of chain) → D-Alanine + Two disacharide linked murein units, pentapeptide crosslinked tetrapeptide (A2pm->D-ala) (middle of chain) | extracellular space | - | WP_051633243.1 | -
Murein crosslinking transpeptidase 1B:(A2pm->A2pm) (periplasm) | Two linked disacharide pentapeptide murein units (uncrosslinked, middle of chain) → D-Alanyl-D-alanine + Two disacharide linked murein units, pentapeptide corsslinked tripeptide (A2pm->A2pm) (middle of chain) | extracellular space | - | WP_051633243.1 | -
Murein polymerizing transglycosylase 2 (three linked units) | Two linked disacharide pentapeptide murein units (uncrosslinked, middle of chain) + Undecaprenyl-diphospho-N-acetylmuramoyl-(N-acetylglucosamine)-L-ala-D-glu-meso-2,6-diaminopimeloyl-D-ala-D-ala → H+ + Three linked disacharide pentapeptide murein units (uncrosslinked, middle of chain) + Undecaprenyl diphosphate | extracellular space | - | WP_051633243.1 | -
Murein crosslinking transpeptidase 1A:(A2pm->D-ala) (periplasm) | Three linked disacharide pentapeptide murein units (uncrosslinked, middle of chain) → 2 D-Alanine + Three disacharide linked murein units (pentapeptide crosslinked tetrapeptide (A2pm->D-ala) tetrapeptide corsslinked tetrapeptide (A2pm->D-ala)) (middle of chain) | extracellular space | - | WP_051633243.1 | -
Undecaprenyl-diphosphatase (periplasm) | H2O + Undecaprenyl diphosphate → H+ + Phosphate + Undecaprenyl phosphate | extracellular space | - | WP_038032728.1 | -
Undecaprenyl-diphosphatase | H2O + Undecaprenyl diphosphate → H+ + Phosphate + Undecaprenyl phosphate | cytosol | - | WP_038032728.1 | -
Undecaprenyl phosphate 4-amino-4-deoxy L-arabinose synthase | Undecaprenyl phosphate + Uridine 5''-diphospho-{beta}-4-deoxy-4-amino-L-arabinose → Undecaprenyl phosphate-4-amino-4-deoxy-L-arabinose + UDP | cytosol | - | WP_038032611.1 | -
Undecaprenyl-diphosphatase (periplasm) | H2O + Undecaprenyl diphosphate → H+ + Phosphate + Undecaprenyl phosphate | periplasm | - | WP_038032728.1 | -
UDPgalactopyranose mutase | UDPgalactose → UDP-D-galacto-1,4-furanose | cytosol | 5.4.99.9 | WP_038031024.1 | -
GDP-mannose phyrophosphatase | GDP-D-mannose + H2O → GMP + 2 H+ + D-Mannose 1-phosphate | cytosol | 3.6.1.21 | - | -
Mannose-1-phosphate guanylyltransferase (GDP) | GDP + H+ + D-Mannose 1-phosphate → GDP-D-mannose + Phosphate | cytosol | 2.7.7.22 | WP_038028576.1 | -